Pathway: Degradation of flavonoids - Pseudoxanthomonas winnipegensis
KEGG pathway pwi00946
Organism: Pseudoxanthomonas winnipegensis (Prokaryotes > Bacteria > other Gammaproteobacteria > Pseudoxanthomonas)
The steps and any description are KEGG's general ones. This genome's genes are matched to them by orthology.
Class: Metabolism > Biosynthesis of other secondary metabolites

Reactions
* Daidzin => Daidzein. Daidzin + H2O <=> Daidzein + beta-D-Glucose (R13051, EC 3.2.1.21). Catalysed by beta-glucosidase: MWN52_07590, MWN52_08225, bglX (MWN52_19400).
* Genistin => Genistein. Genistin + H2O <=> Genistein + beta-D-Glucose (R13052, EC 3.2.1.21). Catalysed by beta-glucosidase: MWN52_07590, MWN52_08225, bglX.
* Isoquercitrin => Quercetin. Isoquercitrin + H2O <=> Quercetin + beta-D-Glucose (R13065, EC 3.2.1.21). Catalysed by beta-glucosidase: MWN52_07590, MWN52_08225, bglX.
* Naringenin 7-O-beta-D-glucoside => Naringenin. Naringenin 7-O-beta-D-glucoside + H2O <=> Naringenin + beta-D-Glucose (R13081, EC 3.2.1.21). Catalysed by beta-glucosidase: MWN52_07590, MWN52_08225, bglX.
